Fatty acid biosynthesis in Burkholderia mayonis

Class: Lipid metabolism. Proteins placed by automatic annotation (unreviewed entries).

Member: enoyl-[acyl-carrier-protein] reductase (NADH) (EC 1.3.1.9). Genes: WS70_20935 (A0A1B4FKX7), WS70_06615 (A0A1B4G0X3)
  a 2,3-saturated acyl-[ACP] + NAD(+) = a (2E)-enoyl-[ACP] + NADH + H(+) [RHEA:10240]
Member: enoyl-[acyl-carrier-protein] reductase (NADH) (EC 1.3.1.9); trans-2-enoyl-CoA reductase (NAD(+)) (EC 1.3.1.44). Genes: fabV (WS70_10365, A0A1B4FF70)
  a 2,3-saturated acyl-[ACP] + NAD(+) = a (2E)-enoyl-[ACP] + NADH + H(+) [RHEA:10240]
  a 2,3-saturated acyl-CoA + NAD(+) = a (2E)-enoyl-CoA + NADH + H(+) [RHEA:18177]
Member: beta-ketoacyl-[acyl-carrier-protein] synthase III (EC 2.3.1.180). Genes: fabH (WS70_05470, A0A1B4FCE3)
  malonyl-[ACP] + acetyl-CoA + H(+) = 3-oxobutanoyl-[ACP] + CO2 + CoA [RHEA:12080]
Member: 3-oxoacyl-[acyl-carrier-protein] reductase (EC 1.1.1.100). Genes: fabG (WS70_05480, A0A1B4FCG4)
  a (3R)-hydroxyacyl-[ACP] + NADP(+) = a 3-oxoacyl-[ACP] + NADPH + H(+) [RHEA:17397]
Member: beta-ketoacyl-[acyl-carrier-protein] synthase I (EC 2.3.1.41); beta-ketoacyl-[acyl-carrier-protein] synthase II (EC 2.3.1.179). Genes: WS70_05490 (A0A1B4FCG9)
  a fatty acyl-[ACP] + malonyl-[ACP] + H(+) = a 3-oxoacyl-[ACP] + holo-[ACP] + CO2 [RHEA:22836]
  (9Z)-hexadecenoyl-[ACP] + malonyl-[ACP] + H(+) = 3-oxo-(11Z)-octadecenoyl-[ACP] + holo-[ACP] + CO2 [RHEA:55040]
Other members. Genes: WS70_02860 (A0A1B4FB20), WS70_18380 (A0A1B4FJN7), acpP (WS70_05485, A0A1B4G095)
